Glycine biosynthesis in Sphingopyxis italica

Class: Amino-acid biosynthesis. Proteins placed by automatic annotation (unreviewed entries).

Sub-pathway: glycine from L-serine
Step 1 of 1: glycine hydroxymethyltransferase (EC 2.1.2.1). Genes: glyA (GGR90_003534, A0A7X6B9Y4)
  (6R)-5,10-methylene-5,6,7,8-tetrahydrofolate + glycine + H2O = (6S)-5,6,7,8-tetrahydrofolate + L-serine [RHEA:15481]
